Lipopolysaccharide biosynthesis in Chitinophaga niabensis

Class: Bacterial outer membrane biogenesis. Proteins placed by automatic annotation (unreviewed entries).

Member: 3-deoxy-8-phosphooctulonate synthase (EC 2.5.1.55). Genes: SAMN04488055_5840 (A0A1N6KHA2)
  D-arabinose 5-phosphate + phosphoenolpyruvate + H2O = 3-deoxy-alpha-D-manno-2-octulosonate-8-phosphate + phosphate [RHEA:14053]
